Organism: Janthinobacterium svalbardense. Proteins placed by automatic annotation (unreviewed entries).

Sub-pathway: D-glycero-alpha-D-manno-heptose 7-phosphate and D-glycero-beta-D-manno-heptose 7-phosphate from sedoheptulose 7-phosphate
Step 1 of 1: D-sedoheptulose-7-phosphate isomerase (EC 5.3.1.28). Genes: gmhA (CNX70_01040, A0A290WQM4)
  2 D-sedoheptulose 7-phosphate = D-glycero-alpha-D-manno-heptose 7-phosphate + D-glycero-beta-D-manno-heptose 7-phosphate [RHEA:27489]

Pathway: D-glycero-D-manno-heptose 7-phosphate biosynthesis (carbohydrate biosynthesis) in Janthinobacterium svalbardense.
